Valine, leucine, and isoleucine metabolism in Bacteroides stercoris ERR2230124
Subsystem of AGORA2 Bacteroides stercoris ERR2230124, a genome-scale metabolic model of Bacteroides stercoris ERR2230124, version 2.01. It holds 22 reactions and 11 genes.

reaction | equation | compartment | EC | gene rule | PMID
23DHMPO: (R)-2,3-Dihydroxy-3-methylpentanoate:NADP+ oxidoreductase | (R)-2,3-Dihydroxy-3-methylpentanoate + Nicotinamide adenine dinucleotide phosphate <-> (R)-3-Hydroxy-3-methyl-2-oxopentanoate + proton + Nicotinamide adenine dinucleotide phosphate - reduced | cytosol | 1.1.1.86 | ERR2230124.contigs.RAST.CDS.3244 | -
2AHBUTI: (S)-2-Aceto-2-hydroxybutanoate isomerase | (S)-2-Aceto-2-hydroxybutanoate <-> (R)-3-Hydroxy-3-methyl-2-oxopentanoate | cytosol | 1.1.1.86, 5.4.99.3 | ERR2230124.contigs.RAST.CDS.3244 | -
DHAD1: dihydroxy-acid dehydratase (2,3-dihydroxy-3-methylbutanoate) | (R)-2,3-Dihydroxy-3-methylbutanoate -> 3-methyl-2-oxobutanoate + Water | cytosol | 4.2.1.9 | ERR2230124.contigs.RAST.CDS.3240 | -
3MOBS: 3-methyl-2-oxobutanoate synthase | 3-Carboxy-3-hydroxy-4-methylpentanoate + Coenzyme A + proton <-> 3-methyl-2-oxobutanoate + Acetyl-CoA + Water | cytosol | 2.3.3.13, 4.1.3.12 | ERR2230124.contigs.RAST.CDS.2045 | -
VALTA: Valine Transaminase | 2-Oxoglutarate + L-valine <-> 3-methyl-2-oxobutanoate + L-glutamate | cytosol | 2.6.1.42, 2.6.1.6 | ERR2230124.contigs.RAST.CDS.3074 | -
ILETA: Isoleucine Transaminase | 2-Oxoglutarate + L-isoleucine <-> 3-methyl-2-oxopentanoate + L-glutamate | cytosol | 2.6.1.42 | ERR2230124.contigs.RAST.CDS.3074 | -
OIVD3: 2-oxoisovalerate dehydrogenase (acylating; 3-methyl-2-oxopentanoate) | 3-methyl-2-oxopentanoate + Coenzyme A + Nicotinamide adenine dinucleotide -> 2-methylbutanoyl-CoA(4-) + Carbon dioxide + Nicotinamide adenine dinucleotide - reduced | cytosol | 1.2.1.25 | - | -
LEUTA: Leucine Transaminase | 2-Oxoglutarate + L-leucine <-> 4-methyl-2-oxopentanoate + L-glutamate | cytosol | 2.6.1.42, 2.6.1.6, 2.6.1.67 | ERR2230124.contigs.RAST.CDS.3074 | -
OIVD1r: 2-oxoisovalerate dehydrogenase (acylating; 4-methyl-2-oxopentaoate) | 4-methyl-2-oxopentanoate + Coenzyme A + Nicotinamide adenine dinucleotide <-> Carbon dioxide + Isovaleryl-CoA + Nicotinamide adenine dinucleotide - reduced | cytosol | 1.2.1.25 | - | -
DHAD2: Dihydroxy-acid dehydratase (2,3-dihydroxy-3-methylpentanoate) | (R)-2,3-Dihydroxy-3-methylpentanoate -> 3-methyl-2-oxopentanoate + Water | cytosol | 4.2.1.9 | ERR2230124.contigs.RAST.CDS.3240 | -
IPMDr: 3-isopropylmalate dehydrogenase (EC 1.1.1.85) | 3-Carboxy-2-hydroxy-4-methylpentanoate + Nicotinamide adenine dinucleotide <-> 3-Carboxy-4-methyl-2-oxopentanoate + proton + Nicotinamide adenine dinucleotide - reduced | cytosol | 1.1.1.85 | ERR2230124.contigs.RAST.CDS.2040 | -
IPPMIa: 3-isopropylmalate dehydratase | 3-Carboxy-2-hydroxy-4-methylpentanoate <-> 2-Isopropylmaleate + Water | cytosol | 4.2.1.33 | ERR2230124.contigs.RAST.CDS.2043 or ERR2230124.contigs.RAST.CDS.2044 or (ERR2230124.contigs.RAST.CDS.2044 and ERR2230124.contigs.RAST.CDS.2043) | -
IPPMIb: 2-isopropylmalate hydratase | 2-Isopropylmaleate + Water <-> 3-Carboxy-3-hydroxy-4-methylpentanoate | cytosol | 4.2.1.33 | ERR2230124.contigs.RAST.CDS.2043 or ERR2230124.contigs.RAST.CDS.2044 or (ERR2230124.contigs.RAST.CDS.2044 and ERR2230124.contigs.RAST.CDS.2043) | -
KARA1: ketol-acid reductoisomerase (2,3-dihydroxy-3-methylbutanoate) | (R)-2,3-Dihydroxy-3-methylbutanoate + Nicotinamide adenine dinucleotide phosphate <-> (S)-2-Acetolactate + proton + Nicotinamide adenine dinucleotide phosphate - reduced | cytosol | 1.1.1.86 | ERR2230124.contigs.RAST.CDS.3244 | -
ACLS_b: 2-Acetolactate pyruvate-lyase (carboxylating) | (S)-2-Acetolactate + Thiamine diphosphate <-> Hydroxy ethyl Thiamin diphosphate + Pyruvate | cytosol | 2.2.1.6 | ERR2230124.contigs.RAST.CDS.3242 and ERR2230124.contigs.RAST.CDS.3241 | -
ACHBPL: (S)-2-Aceto-2-hydroxybutanoate pyruvate-lyase (carboxylating) | 2-Oxobutanoate + Hydroxy ethyl Thiamin diphosphate <-> (S)-2-Aceto-2-hydroxybutanoate + Thiamine diphosphate | cytosol | 2.2.1.6 | ERR2230124.contigs.RAST.CDS.3241 and ERR2230124.contigs.RAST.CDS.3242 | -
ACLS_a: pyruvatethiamin diphosphate acetaldehydetransferase | proton + Pyruvate + Thiamine diphosphate -> Carbon dioxide + Hydroxy ethyl Thiamin diphosphate | cytosol | 2.2.1.6 | ERR2230124.contigs.RAST.CDS.3241 and ERR2230124.contigs.RAST.CDS.3242 | -
ALACI: (S)-2-Acetolactate isomerase | (S)-2-Acetolactate <-> 2-Oxo-3-hydroxyisovalerate | cytosol | 5.4.99.3, 1.1.1.86 | ERR2230124.contigs.RAST.CDS.3244 | -
KARA3: ketol-acid reductoisomerase (2,3-dihydroxy-3-methylbutanoate) | (R)-2,3-Dihydroxy-3-methylbutanoate + Nicotinamide adenine dinucleotide phosphate <-> 2-Oxo-3-hydroxyisovalerate + proton + Nicotinamide adenine dinucleotide phosphate - reduced | cytosol | 1.1.1.86 | ERR2230124.contigs.RAST.CDS.3244 | -
LEUO: Leucine oxidation by gut bacteria | 2 Water + 3 L-leucine -> Carbon dioxide + 2 Isocaproate + Isovalerate, 3-Methylbutanoate + 3 Ammonium | cytosol | - | - | -
MMCD: Methylmalonyl Coenzyme A Decarboxylase | proton + (S)-methylmalonyl-CoA(5-) -> Carbon dioxide + Propanoyl-CoA | cytosol | 4.1.1.9 | ERR2230124.contigs.RAST.CDS.1438 or ERR2230124.contigs.RAST.CDS.1435 | -
VALO: Valine oxidation by gut bacteria | 4 Water + 5 L-valine -> Carbon dioxide + proton + 6 Isobutyrate, 2-Methylpropanoate + 5 Ammonium | cytosol | - | - | -